Clusters of the STRING functional association network
Organism: Streptomyces avermitilis

Mixed, incl. GMP biosynthetic process, and Transglycosylase associated protein: KUN55688.1, Ogt2, KUN52582.1, KUN52583.1, KUN52584.1, GptA
Mixed, incl. tRNA modification, and Antitoxin Rv0909/MT0933: KUN56527.1, KUN53960.1, KUN53742.1, KUN50503.1, KUN50504.1, miaB, KUN50506.1, KUN50507.1, miaA, KUN50509.1, KUN50511.1, KUN50512.1, Dus, KUN50422.1
Mixed, incl. Sulfur metabolism, and NMT1/THI5 like: cysC_1, cysH, KUN55625.1, NirA, CysE, KUN55628.1, KUN55629.1, FadE23, KUN55631.1, ssuD_1, ssuA_2, SsuB2, SsuC2, FprB, KUN55228.1, SsuB1, SsuC1, SsuA1, KUN55232.1, KUN55344.1, KUN55345.1, KUN55346.1, SsuD1, KUN54772.1, DppA1, Hit, KUN53753.1, KUN53886.1, KUN53887.1, KUN53889.1, KUN53026.1, KUN53027.1, KUN52461.1, KUN52462.1, KUN52463.1, KUN52547.1, SsuB5, SsuC5, SsuA5, FdxE, KUN52551.1, SsuA6, SsuC6, ssuB_2, KUN52141.1, tauD_2, CysC2, KUN50910.1, SsuC3, SsuB3, SsuA3, KUN50914.1, CysN1, DcuR, ssuB_1, SsuC4, SsuA4, CysN2, NarB, cysD
Mixed, incl. Sulfur metabolism, and SsuA/THI5-like: ssuD_1, ssuA_2, SsuB2, SsuC2, KUN55228.1, SsuB1, SsuC1, SsuA1, KUN55232.1, KUN55344.1, KUN55345.1, KUN55346.1, SsuD1, KUN53753.1, KUN53886.1, KUN53887.1, KUN53889.1, KUN53026.1, KUN53027.1, KUN52461.1, KUN52462.1, KUN52463.1, KUN52547.1, SsuB5, SsuC5, SsuA5, FdxE, KUN52551.1, SsuA6, SsuC6, ssuB_2, KUN52141.1, tauD_2, DcuR, ssuB_1, SsuC4, SsuA4
Sulfur metabolism, and Nitrilotriacetate monooxygenase component A/pristinamycin IIA synthase subunit A: ssuD_1, ssuA_2, SsuB2, SsuC2, KUN55344.1, KUN55345.1, KUN55346.1, SsuD1, KUN53753.1, KUN53886.1, KUN53887.1, KUN53889.1, KUN53026.1, KUN53027.1, KUN52461.1, KUN52462.1, KUN52463.1, SsuA6, SsuC6, ssuB_2, KUN52141.1, tauD_2
Sulfur metabolism, and Nitrilotriacetate monooxygenase component A/pristinamycin IIA synthase subunit A: ssuD_1, ssuA_2, SsuB2, SsuC2, KUN55344.1, KUN55345.1, KUN55346.1, SsuD1, KUN53753.1, KUN53026.1, KUN53027.1, SsuA6, SsuC6, ssuB_2, KUN52141.1, tauD_2
Sulfur metabolism: ssuD_1, ssuA_2, SsuB2, SsuC2, KUN55344.1, KUN55345.1, KUN55346.1, SsuD1, SsuA6, SsuC6, ssuB_2
Sulfur metabolism: ssuA_2, SsuB2, SsuC2, SsuA6, SsuC6, ssuB_2
Sulfur metabolism: ssuD_1, KUN55344.1, KUN55345.1, KUN55346.1, SsuD1
Mixed, incl. Methylthiotransferase, and GTP binding domain: miaB, miaA, KUN50509.1, KUN50511.1, KUN50512.1
Mixed, incl. NMT1/THI5 like, and E-Z type HEAT repeats: KUN55228.1, SsuB1, SsuC1, SsuA1, KUN55232.1, KUN52547.1, SsuB5, SsuC5, SsuA5, FdxE, KUN52551.1, DcuR, ssuB_1, SsuC4, SsuA4
NMT1/THI5 family, and Homoserine kinase activity: KUN55228.1, SsuB1, SsuC1, SsuA1, KUN55232.1
Mixed, incl. E-Z type HEAT repeats, and NMT1/THI5 like: KUN52547.1, SsuC5, SsuA5, FdxE, KUN52551.1
Mixed, incl. Adenylyltransferase complex, and Sulfate assimilation: cysC_1, cysH, KUN55625.1, NirA, CysE, KUN55628.1, KUN55629.1, FadE23, KUN55631.1, FprB, Hit, CysC2, KUN50910.1, SsuC3, SsuB3, SsuA3, KUN50914.1, CysN1, CysN2, NarB, cysD
Mixed, incl. Adenylyltransferase complex, and Sulfate assimilation: cysC_1, cysH, KUN55625.1, NirA, FprB, Hit, CysC2, KUN50910.1, SsuC3, SsuB3, SsuA3, KUN50914.1, CysN1, CysN2, NarB, cysD
Adenylyltransferase complex, and Sulfate assimilation: cysC_1, cysH, KUN55625.1, NirA, FprB, Hit, CysC2, CysN1, CysN2, NarB, cysD
Sulfate assimilation, and Flavodoxin: cysH, NirA, CysC2, CysN1, NarB
Mixed, incl. Siroheme metabolic process, and Aliphatic sulfonates-binding protein: KUN50910.1, SsuC3, SsuB3, SsuA3, KUN50914.1
Mixed, incl. GAF domain, and Thiosulfate sulfurtransferase activity: CysE, KUN55628.1, KUN55629.1, FadE23, KUN55631.1
Mixed, incl. Luciferase-like domain, and FMN-binding split barrel: fbiC, KUN56933.1, KUN56934.1, KUN56935.1, KUN56936.1, KUN57163.1, KUN56937.1, afsR, KUN56939.1, KUN56963.1, ThiX2, KUN55932.1, KUN55017.1, KUN55362.1, KUN55363.1, KUN54834.1, KUN54211.1, HmuO, KUN54562.1, KUN53568.1, KUN53569.1, KUN53962.1, KUN53806.1, KUN53807.1, KUN53808.1, KUN53444.1, KUN53355.1, KUN52478.1, fbiB, cofD, KUN51534.1, cofC, KUN51442.1, KUN51443.1, KUN51204.1, hmd, KUN50712.1, KUN50713.1, Cdd1, sti1, KUN50080.1, KUN50081.1, KUN50082.1, KUN50098.1, KUN50155.1, KUN49113.1
Mixed, incl. Luciferase-like domain, and Coenzyme F420 binding: fbiC, KUN55932.1, KUN55017.1, KUN55362.1, KUN55363.1, KUN54211.1, HmuO, KUN54562.1, KUN53568.1, KUN53569.1, KUN53962.1, KUN53806.1, KUN53807.1, KUN53808.1, KUN52478.1, fbiB, cofD, KUN51534.1, cofC, KUN51204.1, hmd, KUN50712.1, KUN50713.1, Cdd1, sti1, KUN50080.1, KUN50081.1, KUN50082.1, KUN50098.1, KUN50155.1, KUN49113.1
Mixed, incl. Luciferase-like domain, and F420-0 metabolic process: fbiC, KUN55932.1, KUN54211.1, KUN54562.1, KUN53568.1, KUN53569.1, KUN53962.1, KUN53806.1, KUN53807.1, KUN53808.1, fbiB, cofD, cofC, KUN51204.1, hmd, KUN50712.1, KUN50713.1, Cdd1, sti1, KUN50080.1, KUN50081.1, KUN50082.1, KUN50098.1, KUN50155.1, KUN49113.1
Mixed, incl. Luciferase-like domain, and F420-0 metabolic process: fbiC, KUN55932.1, KUN54211.1, KUN54562.1, KUN53568.1, KUN53569.1, fbiB, cofD, cofC, KUN51204.1, hmd, KUN50712.1, KUN50713.1, Cdd1, KUN50098.1, KUN50155.1, KUN49113.1
Mixed, incl. F420-0 metabolic process, and F420-binding domain, putative: fbiC, KUN55932.1, KUN54211.1, KUN54562.1, fbiB, cofD, cofC, KUN51204.1, hmd, KUN50098.1, KUN50155.1, KUN49113.1
F420-0 metabolic process, and FO synthase, subunit 2: fbiC, KUN54562.1, fbiB, cofD, cofC, KUN50098.1
Mixed, incl. Cell surface, and Protein of unknown function DUF5709: KUN55017.1, KUN55362.1, KUN55363.1, HmuO, KUN52478.1, KUN51534.1
Mixed, incl. RNA pseudouridylate synthase, and Dihydrouridine synthase (Dus): KUN56527.1, KUN53960.1, KUN53742.1, Dus, KUN50422.1
Mixed, incl. Flavin reductase like domain, and ADP binding: KUN56933.1, KUN56934.1, KUN56935.1, KUN56936.1, KUN57163.1, KUN56937.1, afsR, KUN56939.1, KUN56963.1, ThiX2, KUN51442.1, KUN51443.1
Mixed, incl. Amidohydrolase 3, and 2-amino-3-carboxymuconate-6-semialdehyde decarboxylase: KUN56933.1, KUN56934.1, KUN56935.1, KUN56936.1, KUN57163.1, KUN56937.1
Mixed, incl. NADPH-dependent FMN reductase, and CdaR, GGDEF-like domain: KUN55223.1, KUN55224.1, KUN55225.1, KUN55226.1, KUN53700.1, KUN53170.1, KUN53171.1
Mixed, incl. Medium-chain dehydrogenase/reductase, and NADPH-dependent FMN reductase: KUN56945.1, KUN56946.1, KUN56947.1, KUN56948.1, KUN56949.1
Mostly uncharacterized, incl. HNH nuclease, and Aminoacyltransferase activity: KUN57119.1, KUN57155.1, KUN56884.1, KUN55696.1, KUN54991.1, KUN54993.1, KUN54994.1, KUN51788.1, KUN50935.1, KUN50936.1, FadS2, ydjE, FdxC, FabI2, KUN50946.1, KUN50947.1, KUN50948.1, KUN50949.1, KUN50951.1, KUN50968.1, KUN50958.1, KUN50959.1, KUN50970.1, KUN50879.1, KUN50881.1, KUN50882.1
Mostly uncharacterized, incl. Aminoacyltransferase activity, and 7Fe ferredoxin: KUN57119.1, KUN57155.1, KUN55696.1, KUN50935.1, KUN50936.1, FadS2, ydjE, FdxC, FabI2, KUN50946.1, KUN50947.1, KUN50948.1, KUN50949.1, KUN50951.1, KUN50968.1, KUN50958.1, KUN50959.1, KUN50970.1
Mostly uncharacterized, incl. ICL/PEPM domain, and Ribonucleoside-diphosphate reductase complex: KUN57119.1, KUN57155.1, KUN55696.1, KUN50946.1, KUN50947.1, KUN50948.1, KUN50949.1, KUN50951.1, KUN50968.1, KUN50958.1, KUN50959.1, KUN50970.1
Mixed, incl. Ribonucleoside-diphosphate reductase complex, and Flavin reductase like domain: KUN50946.1, KUN50947.1, KUN50948.1, KUN50949.1, KUN50951.1, KUN50968.1
Mixed, incl. ICL/PEPM domain, and Propionate metabolic process: KUN57119.1, KUN55696.1, KUN50958.1, KUN50959.1, KUN50970.1
Mixed, incl. 7Fe ferredoxin, and Fatty acid desaturase: KUN50935.1, KUN50936.1, FadS2, ydjE, FdxC, FabI2
Mostly uncharacterized, incl. Peptidyl-prolyl cis-trans isomerase activity, and Diacylglycerol kinase, catalytic domain: KUN56633.1, CabA, KUN55842.1, KUN54999.1, HelZ2, FadS1, KUN55427.1, KUN55176.1, KUN55393.1, KUN54131.1, KUN54257.1, KUN54485.1, KUN53553.1, KUN53554.1, PpiB, FkbP, FkbB, KUN53802.1, PfpI2, KUN52981.1, AcuC, KUN52007.1, KUN52008.1, KUN52039.1, KUN51602.1, KUN51603.1, nth, KUN51707.1, KUN51604.1, CabB, HtpG, AQJ43_29660, HelZ1, KUN51061.1, KUN51062.1, AQJ43_30460, KUN50225.1, KUN50226.1, KUN50077.1, cobB1, KUN49149.1, KUN49150.1, KUN47879.1, KUN47880.1, KUN47744.1, KUN47745.1, KUN46816.1, KUN46817.1, KUN46823.1, Pkn, KUN46105.1, KUN46095.1, KUN46096.1
Mostly uncharacterized, incl. Peptidyl-prolyl cis-trans isomerase activity, and Diacylglycerol kinase, catalytic domain: KUN56633.1, CabA, KUN55842.1, KUN55176.1, KUN55393.1, KUN54131.1, KUN54257.1, KUN54485.1, KUN53553.1, KUN53554.1, PpiB, FkbP, FkbB, KUN53802.1, PfpI2, KUN52981.1, AcuC, KUN52007.1, KUN52008.1, KUN52039.1, KUN51602.1, KUN51603.1, nth, KUN51707.1, KUN51604.1, CabB, HtpG, AQJ43_30460, KUN50225.1, KUN50226.1, KUN50077.1, cobB1, KUN49149.1, KUN49150.1, KUN47879.1, KUN47880.1, KUN47744.1, KUN47745.1, KUN46816.1, KUN46817.1, KUN46823.1, Pkn, KUN46105.1, KUN46095.1, KUN46096.1
HNH nuclease, and Peptidase C14, caspase domain: KUN56884.1, KUN54991.1, KUN54993.1, KUN54994.1, KUN51788.1
